Organism: Genlisea aurea
Source: PlantRegMap
Method: promoter scan with the factor's binding motif, no further support

Genes with the motif in their promoter (299):
M569_00003, M569_00011, M569_00050, M569_00077, M569_00078, M569_00112, M569_00114, M569_00144, M569_00241, M569_00264, M569_00403, M569_00421, M569_00449, M569_00509, M569_00548, M569_00549, M569_00604, M569_00792, M569_00797, M569_00810, M569_00850, M569_00860, M569_00898, M569_00994, M569_01059,
M569_01154, M569_01229, M569_01387, M569_01408, M569_01604, M569_01694, M569_01697, M569_01814, M569_01871, M569_01883, M569_01926, M569_01934, M569_02107, M569_02199, M569_02216, M569_02229, M569_02279, M569_02307, M569_02341, M569_02383, M569_02394, M569_02535, M569_02668, M569_02676, M569_02818,
M569_02827, M569_02863, M569_02959, M569_02965, M569_02975, M569_03004, M569_03017, M569_03068, M569_03281, M569_03284, M569_03440, M569_03442, M569_03445, M569_03488, M569_03558, M569_03756, M569_03771, M569_03790, M569_03791, M569_03827, M569_03830, M569_03844, M569_04005, M569_04048, M569_04076,
M569_04121, M569_04153, M569_04211, M569_04297, M569_04315, M569_04358, M569_04452, M569_04455, M569_04459, M569_04541, M569_04599, M569_04776, M569_04821, M569_04882, M569_04899, M569_04911, M569_04999, M569_05019, M569_05114, M569_05140, M569_05196, M569_05232, M569_05310, M569_05328, M569_05360,
M569_05423, M569_05430, M569_05469, M569_05582, M569_05618, M569_05699, M569_05755, M569_06056, M569_06064, M569_06079, M569_06142, M569_06189, M569_06287, M569_06290, M569_06294, M569_06318, M569_06328, M569_06330, M569_06522, M569_06523, M569_06560, M569_06710, M569_06711, M569_06791, M569_06894,
M569_07013, M569_07141, M569_07303, M569_07323, M569_07373, M569_07495, M569_07521, M569_07537, M569_07706, M569_07724, M569_07768, M569_07814, M569_07843, M569_07965, M569_07974, M569_08099, M569_08157, M569_08227, M569_08228, M569_08276, M569_08315, M569_08344, M569_08374, M569_08377, M569_08479,
M569_08480, M569_08482, M569_08555, M569_08563, M569_08597, M569_08643, M569_08686, M569_08692, M569_08731, M569_08750, M569_08843, M569_08888, M569_08908, M569_09102, M569_09250, M569_09274, M569_09568, M569_09581, M569_09694, M569_09707, M569_09767, M569_09910, M569_10026, M569_10169, M569_10174,
M569_10184, M569_10194, M569_10230, M569_10270, M569_10325, M569_10326, M569_10480, M569_10494, M569_10511, M569_10542, M569_10664, M569_10767, M569_10773, M569_10785, M569_10871, M569_10883, M569_10904, M569_11034, M569_11242, M569_11284, M569_11308, M569_11311, M569_11312, M569_11366, M569_11456,
M569_11506, M569_11597, M569_11668, M569_11690, M569_11692, M569_11698, M569_11749, M569_11768, M569_11785, M569_11917, M569_11927, M569_11959, M569_12025, M569_12086, M569_12338, M569_12391, M569_12470, M569_12492, M569_12586, M569_12625, M569_12713, M569_12721, M569_12758, M569_12837, M569_12983,
M569_13050, M569_13100, M569_13129, M569_13135, M569_13156, M569_13251, M569_13300, M569_13390, M569_13448, M569_13575, M569_13588, M569_13665, M569_13769, M569_13770, M569_13776, M569_13900, M569_13936, M569_13939, M569_13948, M569_13997, M569_14094, M569_14097, M569_14102, M569_14191, M569_14326,
M569_14332, M569_14467, M569_14478, M569_14479, M569_14546, M569_14736, M569_14782, M569_14799, M569_14811, M569_15010, M569_15017, M569_15085, M569_15292, M569_15294, M569_15410, M569_15414, M569_15615, M569_15730, M569_15733, M569_15891, M569_16045, M569_16091, M569_16266, M569_16330, M569_16363,
M569_16381, M569_16382, M569_16437, M569_16504, M569_16533, M569_16598, M569_16682, M569_16787, M569_16788, M569_16946, M569_16956, M569_16995, M569_17267, M569_17279, M569_17298, M569_17372, M569_17384, M569_17445, M569_17477, M569_17482, M569_17642, M569_17658, M569_17671, M569_17731

Regulon: M569_15442 targets
